Pathway: Amino sugar and nucleotide sugar metabolism - Desulfurella acetivorans
KEGG pathway dav00520
Organism: Desulfurella acetivorans (Prokaryotes > Bacteria > Campylobacterota > Desulfurella)
The steps and any description are KEGG's general ones. This genome's genes are matched to them by orthology.
Class: Metabolism > Glycan biosynthesis and metabolism

## UDP-MurNAc biosynthesis, Fru-6P => UDP-MurNAc (module M00995, complete in this genome)
Step 1: D-Fructose 6-phosphate => D-Glucosamine 6-phosphate. L-Glutamine + D-Fructose 6-phosphate <=> L-Glutamate + D-Glucosamine 6-phosphate (R00768, EC 2.6.1.16). Catalysed by glutamine---fructose-6-phosphate transaminase (isomerizing): DESACE_04980.
Step 2: D-Glucosamine 6-phosphate <=> alpha-D-Glucosamine 1-phosphate. alpha-D-Glucosamine 1-phosphate <=> D-Glucosamine 6-phosphate (R02060, EC 5.4.2.10). Catalysed by phosphoglucosamine mutase: glmM (DESACE_07705).
Step 3: alpha-D-Glucosamine 1-phosphate => N-Acetyl-alpha-D-glucosamine 1-phosphate. Acetyl-CoA + alpha-D-Glucosamine 1-phosphate <=> CoA + N-Acetyl-alpha-D-glucosamine 1-phosphate (R05332, EC 2.3.1.157). Catalysed by bifunctional UDP-N-acetylglucosamine pyrophosphorylase / glucosamine-1-phosphate N-acetyltransferase: glmU (DESACE_04985).
Step 4: N-Acetyl-alpha-D-glucosamine 1-phosphate => UDP-N-acetyl-alpha-D-glucosamine. UTP + N-Acetyl-alpha-D-glucosamine 1-phosphate <=> Diphosphate + UDP-N-acetyl-alpha-D-glucosamine (R00416, EC 2.7.7.23). Catalysed by bifunctional UDP-N-acetylglucosamine pyrophosphorylase / glucosamine-1-phosphate N-acetyltransferase: glmU.
Step 5: UDP-N-acetyl-alpha-D-glucosamine => UDP-N-acetyl-3-(1-carboxyvinyl)-D-glucosamine. Phosphoenolpyruvate + UDP-N-acetyl-alpha-D-glucosamine <=> UDP-N-acetyl-3-(1-carboxyvinyl)-D-glucosamine + Orthophosphate (R00660, EC 2.5.1.7). Catalysed by UDP-N-acetylglucosamine 1-carboxyvinyltransferase: DESACE_00420.
Step 6: UDP-N-acetyl-3-(1-carboxyvinyl)-D-glucosamine => UDP-N-acetylmuramate. UDP-N-acetylmuramate + NAD+ <=> UDP-N-acetyl-3-(1-carboxyvinyl)-D-glucosamine + NADH + H+ (R03191, EC 1.3.1.98). Catalysed by UDP-N-acetylmuramate dehydrogenase: DESACE_03240. Alternatively: UDP-N-acetylmuramate + NADP+ <=> UDP-N-acetyl-3-(1-carboxyvinyl)-D-glucosamine + NADPH + H+ (R03192, EC 1.3.1.98). Catalysed by UDP-N-acetylmuramate dehydrogenase: DESACE_03240.

## UDP-Glc biosynthesis, Glc => UDP-Glc (module M00549, complete in this genome)
Step 1: alpha-D-Glucose => alpha-D-Glucose 6-phosphate. ATP + alpha-D-Glucose <=> ADP + alpha-D-Glucose 6-phosphate (R01786, EC 2.7.1.2). Catalysed by glucokinase: DESACE_00425.
Step 2: alpha-D-Glucose 6-phosphate <=> D-Glucose 1-phosphate. D-Glucose 1-phosphate <=> alpha-D-Glucose 6-phosphate (R00959, EC 5.4.2.2). Catalysed by phosphomannomutase / phosphoglucomutase: DESACE_08805.
Step 3: D-Glucose 1-phosphate <=> UDP-glucose. UTP + D-Glucose 1-phosphate <=> Diphosphate + UDP-glucose (R00289, EC 2.7.7.9). Catalysed by UTP--glucose-1-phosphate uridylyltransferase: DESACE_02080.

## UDP-GlcA/GalA biosynthesis, UDP-Glc => UDP-GlcA => UDP-GalA (module M00999, complete in this genome)
Step 1: UDP-glucose => UDP-glucuronate. UDP-glucose + H2O + 2 NAD+ <=> UDP-glucuronate + 2 NADH + 2 H+ (R00286, EC 1.1.1.22). Catalysed by UDPglucose 6-dehydrogenase: DESACE_05215.
Step 2: UDP-glucuronate <=> UDP-D-galacturonate (R01385, EC 5.1.3.6). Catalysed by UDP-glucuronate 4-epimerase: DESACE_08645.

## GDP-Man biosynthesis, Man => GDP-Man (module M01015, partly present)
Step 1: D-Mannose => D-Mannose 6-phosphate. Reaction R01326. No gene is listed for this step.
Step 2: D-Mannose 6-phosphate <=> D-Mannose 1-phosphate (R01818, EC 5.4.2.8). Catalysed by phosphomannomutase / phosphoglucomutase: DESACE_08805; mannose-1-phosphate guanylyltransferase / phosphomannomutase: DESACE_05345.
Step 3: D-Mannose 1-phosphate <=> GDP-mannose. GTP + D-Mannose 1-phosphate <=> Diphosphate + GDP-mannose (R00885, EC 2.7.7.13). Catalysed by mannose-1-phosphate guanylyltransferase: DESACE_05125; mannose-1-phosphate guanylyltransferase / phosphomannomutase: DESACE_05345.

## Further reactions
- alpha-D-Galactose 1-phosphate <=> UDP-alpha-D-galactose. UDP-glucose + alpha-D-Galactose 1-phosphate <=> D-Glucose 1-phosphate + UDP-alpha-D-galactose (R00955, EC 2.7.7.12). Catalysed by UDPglucose--hexose-1-phosphate uridylyltransferase: DESACE_07940.
- UDP-glucose <=> UDP-alpha-D-galactose (R00291, EC 5.1.3.2). Catalysed by UDP-glucose 4-epimerase: DESACE_03190.
- UDP-N-acetyl-alpha-D-glucosamine <=> UDP-N-acetyl-D-mannosamine (R00420, EC 5.1.3.14). Catalysed by UDP-N-acetylglucosamine 2-epimerase (non-hydrolysing): DESACE_03365.
- alpha-D-Glucose 6-phosphate <=> beta-D-Fructose 6-phosphate (R02740, EC 5.3.1.9). Catalysed by glucose-6-phosphate isomerase: DESACE_00145.
- alpha-D-Glucose 6-phosphate <=> D-Fructose 6-phosphate (R13199, EC 5.3.1.9). Catalysed by glucose-6-phosphate isomerase: DESACE_00145.

## Other genes on the map
- DESACE_08650: UDP-N-acetyl-D-galactosamine dehydrogenase [K02474; EC 1.1.1.136, 1.1.1.-]
- DESACE_07740: N-acetyl glucosamine/N-acetyl galactosamine epimerase [K15894; EC 4.2.1.115]
- DESACE_04230: hypothetical protein [K15897; EC 3.6.1.57]
- DESACE_07045: UDP phosphate 4-deoxy-4-formamido-L-arabinose transferase [K10012; EC 2.4.2.53]
- DESACE_00225: GDP-mannose 4,6-dehydratase [K01711; EC 4.2.1.47]

## Modules complete in this genome
- UDP-Glc biosynthesis, Glc => UDP-Glc (M00549)
- UDP-GlcNAc biosynthesis, prokaryotes, Fru-6P => UDP-GlcNAc (M00909)
- UDP-MurNAc biosynthesis, Fru-6P => UDP-MurNAc (M00995)
- UDP-GlcA/GalA biosynthesis, UDP-Glc => UDP-GlcA => UDP-GalA (M00999)
